A KEGG organism pathway
Organism: Methanoculleus chikugoensis (Prokaryotes > Archaea > Methanobacteriota > Methanoculleus)
Genes are placed on KEGG's reference pathway by orthology. The organism may not use every step.
Only part of this genome's gene assignments is listed here.

Reactions
* Acetyl-CoA <=> Acetoacetyl-CoA. 2 Acetyl-CoA <=> CoA + Acetoacetyl-CoA (R00238, EC 2.3.1.9). Catalysed by acetyl-CoA C-acetyltransferase: MchiMG62_00920.
* Acetoacetyl-CoA + Acetyl-CoA => (S)-3-Hydroxy-3-methylglutaryl-CoA. (S)-3-Hydroxy-3-methylglutaryl-CoA + CoA <=> Acetyl-CoA + H2O + Acetoacetyl-CoA (R01978, EC 2.3.3.10). Catalysed by hydroxymethylglutaryl-CoA synthase: MchiMG62_00910.
* Acetone <=> Propan-2-ol. Acetone + NADPH + H+ <=> Propan-2-ol + NADP+ (R01550, EC 1.1.1.80). Catalysed by isopropanol dehydrogenase (NADP+): MchiMG62_10120.
* (R)-Malate <=> Pyruvate. (R)-Malate + NAD+ <=> Pyruvate + CO2 + NADH + H+ (R00215, EC 1.1.1.83). Catalysed by tartrate dehydrogenase/decarboxylase / D-malate dehydrogenase: MchiMG62_22550.
* Pyruvate => (S)-2-Acetolactate. (S)-2-Acetolactate + CO2 <=> 2 Pyruvate (R00226, EC 2.2.1.6). Catalysed by acetolactate synthase I/II/III large subunit: ilvB (MchiMG62_12070); acetolactate synthase I/III small subunit: MchiMG62_12080.
* (S)-2-Acetolactate => (R)-Acetoin. (S)-2-Acetolactate <=> (R)-Acetoin + CO2 (R02948, EC 4.1.1.5). Catalysed by acetolactate decarboxylase: alsD (MchiMG62_09560).
* Pyruvate => Acetyl-CoA. 2 Reduced ferredoxin + Acetyl-CoA + CO2 + 2 H+ <=> 2 Oxidized ferredoxin + Pyruvate + CoA (R01196, EC 1.2.7.1, 1.2.7.11). Catalysed by pyruvate ferredoxin oxidoreductase alpha subunit: MchiMG62_00510, porA (MchiMG62_08320); pyruvate ferredoxin oxidoreductase beta subunit: MchiMG62_00500, MchiMG62_08330; pyruvate ferredoxin oxidoreductase delta subunit: MchiMG62_00530, MchiMG62_08310; pyruvate ferredoxin oxidoreductase gamma subunit: MchiMG62_00520, MchiMG62_08300; 2-oxoglutarate/2-oxoacid ferredoxin oxidoreductase subunit alpha: MchiMG62_09750, MchiMG62_23420; 2-oxoglutarate/2-oxoacid ferredoxin oxidoreductase subunit beta: MchiMG62_09740, MchiMG62_23430.

The pathway described above: Butanoate metabolism - Methanoculleus chikugoensis
KEGG pathway mchk00650
Class: Metabolism > Carbohydrate metabolism
